Carotenoid biosynthesis in Mycobacterium marseillense
Subsystem of 701042.4 (emmamglass/ProbioticsAndWomensHealth), a genome-scale metabolic model of Mycobacterium marseillense. It holds 7 reactions and 5 genes.
The model file names no subsystems; reactions are grouped by the subsystem or pathway that their identifiers have in BiGG, VMH, KEGG or MetaCyc, so a group may be only a fragment of its pathway.
Gene identifiers with a prefix, such as hoh:Hoch_2162, appear to be sequence matches in KEGG and can belong to other species.

1. rxn07647
   beta-Carotene -> beta-Isorenieratene + 4 H+  (cytosol)
   Genes: hoh:Hoch_2162 or mmal:CKJ54_17625

2. rxn07648
   beta-Isorenieratene -> 4 H+ + Isorenieratene  (cytosol)
   Genes: hoh:Hoch_2162 or mmal:CKJ54_17625

3. Lycopene Beta-Cyclase, EC 5.5.1.19
   Lycopene -> gamma-Carotene  (cytosol)
   Genes: pei:H9L10_12905

4. rxn07372
   gamma-Carotene -> Chlorobactene + 4 H+  (cytosol)
   Genes: hoh:Hoch_2162 or mmal:CKJ54_17625

5. Prephytoene-Diphosphate Synthase, EC 2.5.1.32, 2.5.1.99
   2 Geranylgeranyl diphosphate -> PPi + H+ + Prephytoene diphosphate  (cytosol)
   Genes: mmal:CKJ54_17605 or noo:FE634_21990

6. Prephytoene-Diphosphate Synthase, EC 2.5.1.32
   Prephytoene diphosphate <-> 15-cis-Phytoene + PPi + H+  (cytosol)
   Genes: mmal:CKJ54_17605 or noo:FE634_21990

7. PSase, EC 2.5.1.32
   Prephytoene diphosphate <-> Phytoene + PPi + H+  (cytosol)
   Genes: mmal:CKJ54_17605 or noo:FE634_21990

Genes: hoh:Hoch_2162, mmal:CKJ54_17625, pei:H9L10_12905, mmal:CKJ54_17605, noo:FE634_21990